pyrimidine deoxyribonucleotides de novo biosynthesis II

Organism: Oryza meridionalis
Source: OmeridionalisCyc enzyme list, placed on PMN pathways by enzyme name (computationally predicted pathway/genome database)

Identifier: PWY-7187
Pathway class: Pyrimidine Deoxyribonucleotide De Novo Biosynthesis
Part of: superpathway of pyrimidine deoxyribonucleotides de novo biosynthesis (E. coli)
Linked pathways: dCTP -> pyrimidine deoxyribonucleotides de novo biosynthesis I
Evidence in the reference record: experimental

Steps:
1. formate + CTP + H+ => dCTP + CO2 + H2O (EC 1.1.98.6; RXN0-723)
   no enzyme is linked to this step in the database
2. H+ + H2O + dCTP => ammonium + dUTP (EC 3.5.4.13; DCTP-DEAM-RXN)
   no enzyme is linked to this step in the database
3. formate + UTP + H+ => dUTP + CO2 + H2O (EC 1.1.98.6; RXN0-724)
   no enzyme is linked to this step in the database
4. dUTP + H2O => H+ + dUMP + diphosphate (EC 3.6.1.23, 3.6.1.9; DUTP-PYROP-RXN)
   no enzyme is linked to this step in the database
   follows step 2
5. a 5,10-methylenetetrahydrofolate + dUMP => dTMP + a 7,8-dihydrofolate (EC 2.1.1.45; THYMIDYLATESYN-RXN)
   enzyme: thymidylate synthase, encoded by OMERI11G11400, OMERI12G07520
6. ATP + dTMP => ADP + dTDP (EC 2.7.4.12, 2.7.4.13, 2.7.4.9; DTMPKI-RXN)
   enzyme: dTMP kinase, encoded by OMERI07G20210, OMERI01G12210, OMERI05G04130
7. ATP + dTDP => ADP + dTTP (EC 2.7.4.6; DTDPKIN-RXN)
   no enzyme is linked to this step in the database

Genes (5): OMERI11G11400, OMERI12G07520, OMERI07G20210, OMERI01G12210, OMERI05G04130
